Nitrogen metabolism in Bipolaris maydis ATCC 48331

Class: Energy metabolism. Proteins placed by automatic annotation (unreviewed entries).

Member: glutamate synthase (NADH) (EC 1.4.1.14). Genes: COCC4DRAFT_165530 (N4XNC5)
  2 L-glutamate + NAD(+) = L-glutamine + 2-oxoglutarate + NADH + H(+) [RHEA:13753]
